Organism: Phycomyces blakesleeanus NRRL 1555(-). Proteins placed by automatic annotation (unreviewed entries).

Sub-pathway: nicotinate D-ribonucleotide from nicotinate
Step 1 of 1: nicotinate phosphoribosyltransferase (EC 6.3.4.21). Genes: PHYBLDRAFT_152164 (A0A167JSL3), PHYBLDRAFT_126265 (A0A167LP93)
  5-phospho-alpha-D-ribose 1-diphosphate + nicotinate + ATP + H2O = nicotinate beta-D-ribonucleotide + ADP + phosphate + diphosphate [RHEA:36163]

Sub-pathway: quinolinate from L-kynurenine
Step 1 of 3: kynurenine 3-monooxygenase (EC 1.14.13.9). Genes: BNA4 (PHYBLDRAFT_134907, A0A163DI89)
  L-kynurenine + NADPH + O2 + H(+) = 3-hydroxy-L-kynurenine + NADP(+) + H2O [RHEA:20545]
Step 2 of 3: kynureninase (EC 3.7.1.3). Genes: BNA5 (PHYBLDRAFT_146812, A0A162PGM4)
  3-hydroxy-L-kynurenine + H2O = 3-hydroxyanthranilate + L-alanine + H(+) [RHEA:25143]
  L-kynurenine + H2O = anthranilate + L-alanine + H(+) [RHEA:16813]
Step 3 of 3: 3-hydroxyanthranilate 3,4-dioxygenase (EC 1.13.11.6). Genes: BNA1 (PHYBLDRAFT_56685, A0A162PLW4)
  3-hydroxyanthranilate + O2 = (2Z,4Z)-2-amino-3-carboxymuconate 6-semialdehyde [RHEA:17953]

Sub-pathway: nicotinate D-ribonucleotide from quinolinate
Step 1 of 1: nicotinate-nucleotide diphosphorylase (carboxylating) (EC 2.4.2.19). Genes: PHYBLDRAFT_137300 (A0A167JP26)
  nicotinate beta-D-ribonucleotide + CO2 + diphosphate = quinolinate + 5-phospho-alpha-D-ribose 1-diphosphate + 2 H(+) [RHEA:12733]

Sub-pathway: deamido-NAD(+) from nicotinate D-ribonucleotide
Step 1 of 1: nicotinate-nucleotide adenylyltransferase (EC 2.7.7.18); nicotinamide-nucleotide adenylyltransferase (EC 2.7.7.1). Genes: PHYBLDRAFT_125548 (A0A162PSK7), PHYBLDRAFT_117128 (A0A163D4J9)
  nicotinate beta-D-ribonucleotide + ATP + H(+) = deamido-NAD(+) + diphosphate [RHEA:22860]
  beta-nicotinamide D-ribonucleotide + ATP + H(+) = diphosphate + NAD(+) [RHEA:21360]

Sub-pathway: NAD(+) from deamido-NAD(+) (L-Gln route)
Step 1 of 1: NAD(+) synthase (glutamine-hydrolyzing) (EC 6.3.5.1). Genes: PHYBLDRAFT_178487 (A0A162WAC8)
  deamido-NAD(+) + L-glutamine + ATP + H2O = L-glutamate + AMP + diphosphate + NAD(+) + H(+) [RHEA:24384]

Pathway: NAD(+) biosynthesis (cofactor biosynthesis) in Phycomyces blakesleeanus NRRL 1555(-).
